Complex: Predicted complex HRNR-SERPINB12
Organism: Homo sapiens
Complex Portal accession: CPX-13947

Components:
HRNR (Hornerin, UniProt Q86YZ3)
SERPINB12 (Serpin B12, UniProt Q96P63)

hu.MAP: huMAP3_01769.1
Evidence: machine learning method evidence used in automatic assertion (ECO:0008004)